Pathway: Phenylalanine, tyrosine and tryptophan biosynthesis - Pleuronectes platessa (European plaice)
KEGG pathway pplt00400
Organism: Pleuronectes platessa (European plaice) (Eukaryotes > Animals > Fishes > other Teleostei)
Genes are placed on KEGG's reference pathway by orthology. The organism may not use every step.
Class: Metabolism > Amino acid metabolism

[Reactions]
* Phenylpyruvate <=> L-Phenylalanine. L-Phenylalanine + 2-Oxoglutarate <=> Phenylpyruvate + L-Glutamate (R00694, EC 2.6.1.1, 2.6.1.5). Catalysed by tyrosine aminotransferase: tat (128444147); aspartate aminotransferase, cytoplasmic: 128436946, got1l1 (128437982), got1 (128453544); aspartate aminotransferase, mitochondrial: got2b (128438954).
* 3-(4-Hydroxyphenyl)pyruvate <=> L-Tyrosine. L-Tyrosine + 2-Oxoglutarate <=> 3-(4-Hydroxyphenyl)pyruvate + L-Glutamate (R00734, EC 2.6.1.1, 2.6.1.5). Catalysed by tyrosine aminotransferase: tat; aspartate aminotransferase, cytoplasmic: 128436946, got1l1, got1; aspartate aminotransferase, mitochondrial: got2b.
* L-Phenylalanine => Phenylpyruvate. L-Phenylalanine + H2O + Oxygen <=> Phenylpyruvate + Ammonia + Hydrogen peroxide (R00689, EC 1.4.3.2). Catalysed by L-amino-acid oxidase: 128430057, 128430058, 128430059, 128430061, 128430522, il4i1 (128439603).
* L-Phenylalanine => L-Tyrosine. Tetrahydrobiopterin + L-Phenylalanine + Oxygen <=> Dihydrobiopterin + L-Tyrosine + H2O (R01795, EC 1.14.16.1). Catalysed by phenylalanine-4-hydroxylase: pah (128429207).
* L-Tyrosine => 3-(4-Hydroxyphenyl)pyruvate. L-Tyrosine + H2O + Oxygen <=> 3-(4-Hydroxyphenyl)pyruvate + Ammonia + Hydrogen peroxide (R00729, EC 1.4.3.2). Catalysed by L-amino-acid oxidase: 128430057, 128430058, 128430059, 128430061, 128430522, il4i1.
